L-kynurenine degradation in Nocardioides dokdonensis FR1436

Class: Amino-acid degradation. Proteins placed by automatic annotation (unreviewed entries).

Sub-pathway: L-alanine and anthranilate from L-kynurenine
Step 1 of 1: kynureninase (EC 3.7.1.3). Genes: kynU (I601_2443, A0A1A9GMZ7)
  L-kynurenine + H2O = anthranilate + L-alanine + H(+) [RHEA:16813]
  3-hydroxy-L-kynurenine + H2O = 3-hydroxyanthranilate + L-alanine + H(+) [RHEA:25143]
